Biotin biosynthesis in Vibrio ouci

Class: Cofactor biosynthesis. Proteins placed by automatic annotation (unreviewed entries).

Sub-pathway: 7,8-diaminononanoate from 8-amino-7-oxononanoate (SAM route)
Step 1 of 1: adenosylmethionine--8-amino-7-oxononanoate transaminase (EC 2.6.1.62). Genes: bioA (ELS82_04550, A0A4Y8WJE8)
  (8S)-8-amino-7-oxononanoate + S-adenosyl-L-methionine = S-adenosyl-4-methylsulfanyl-2-oxobutanoate + (7R,8S)-7,8-diammoniononanoate [RHEA:16861]

Sub-pathway: biotin from 7,8-diaminononanoate
Step 1 of 2: dethiobiotin synthase (EC 6.3.3.3). Genes: bioD (ELS82_04530, A0A4Y8WJ13)
  (7R,8S)-7,8-diammoniononanoate + CO2 + ATP = (4R,5S)-dethiobiotin + ADP + phosphate + 3 H(+) [RHEA:15805]
Step 2 of 2: biotin synthase (EC 2.8.1.6). Genes: bioB (ELS82_04545, A0A4Y8WIP8)
  (4R,5S)-dethiobiotin + (sulfur carrier)-SH + 2 reduced [2Fe-2S]-[ferredoxin] + 2 S-adenosyl-L-methionine = (sulfur carrier)-H + biotin + 2 5'-deoxyadenosine + 2 L-methionine + 2 oxidized [2Fe-2S]-[ferredoxin] [RHEA:22060]

Not placed at a step:
Member: malonyl-[acyl-carrier protein] O-methyltransferase (EC 2.1.1.197). Genes: bioC (ELS82_04535, A0A4Y8WIQ8)
  malonyl-[ACP] + S-adenosyl-L-methionine = malonyl-[ACP] methyl ester + S-adenosyl-L-homocysteine [RHEA:17105]
Member: 8-amino-7-oxononanoate synthase (EC 2.3.1.47). Genes: bioF (ELS82_04540, A0A4Y8WKI0)
  6-carboxyhexanoyl-[ACP] + L-alanine + H(+) = (8S)-8-amino-7-oxononanoate + holo-[ACP] + CO2 [RHEA:42288]
Member: pimeloyl-[acyl-carrier protein] methyl ester esterase (EC 3.1.1.85). Genes: bioH (ELS82_03050, A0A4Y8WJE2)
  6-carboxyhexanoyl-[ACP] methyl ester + H2O = 6-carboxyhexanoyl-[ACP] + methanol + H(+) [RHEA:42700]
